# Phenylalanine metabolism - Methanoculleus bourgensis MAB1
KEGG pathway mema00360
Organism: Methanoculleus bourgensis MAB1 (Prokaryotes > Archaea > Methanobacteriota > Methanoculleus)
The steps and any description are KEGG's general ones. This genome's genes are matched to them by orthology.
Class: Metabolism > Amino acid metabolism

Reactions:
Phenylacetic acid => Phenylacetyl-CoA. ATP + Phenylacetic acid + CoA <=> AMP + Diphosphate + Phenylacetyl-CoA (R02539, EC 6.2.1.30). Catalysed by phenylacetate-CoA ligase: paaK (MMAB1_1447), paaK (MMAB1_1448).
Phenylacetyl-CoA => Phenylacetic acid. Phenylacetyl-CoA + H2O <=> Phenylacetic acid + CoA (R09840, EC 3.1.2.-). Catalysed by acyl-CoA thioesterase: paaI (MMAB1_2938).
Phenylpyruvate <=> L-Phenylalanine. L-Phenylalanine + 2-Oxoglutarate <=> Phenylpyruvate + L-Glutamate (R00694, EC 2.6.1.1, 2.6.1.9). Catalysed by aspartate aminotransferase: MMAB1_1493, aspC (MMAB1_1916); histidinol-phosphate aminotransferase: hisC (MMAB1_0598).
